Carbohydrate-active enzymes of one genome, by CAZy family (locus or protein name [GenBank protein]).
Glycoside Hydrolases (GH) in 4 proteins; GlycosylTransferases (GT) in 31 proteins; Carbohydrate Esterases (CE) in 1 proteins; Carbohydrate-Binding Modules (CBM) in 1 proteins

GH3
  FIT78_02255 (NagZ) [QDC97454.1]
GH102
  FIT78_06415 [QDC98207.1]
GHnc
  FIT78_03690 (MltG) [QDC97718.1]
  FIT78_06285 [QDC98182.1]
GT2
  FIT78_04345 [QDC97833.1]
  FIT78_04195 [QDC97805.1]
  FIT78_04510 [QDC97862.1]
  FIT78_03450 [QDC97673.1]
  FIT78_02555 [QDC97504.1]
GT4
  FIT78_04190 [QDC97804.1]
  FIT78_04785 [QDC97909.1]
  FIT78_04755 [QDC97903.1]
GT4+GT4
  FIT78_03535 [QDC97688.1]
GT4+GT9
  FIT78_04330 [QDC97830.1]
GT9
  FIT78_04520 (fragment) [QDC97864.1]
  FIT78_04940 (WaaF) [QDC97938.1]
  FIT78_04340 [QDC97832.1]
  FIT78_04960 (WaaC) [QDC97942.1]
GT11
  FIT78_04230 [QDC97812.1]
  FIT78_04355 [QDC97835.1]
  FIT78_04205 (fragment) [QDC97807.1]
GT19
  FIT78_03615 (LpxB) [QDC97703.1]
GT28
  FIT78_05605 (MurG) [QDC98061.1]
GT30
  FIT78_06465 [QDC98216.1]
GT32
  FIT78_04240 (fragment) [QDC97814.1]
  FIT78_04215 [QDC97809.1]
  FIT78_02545 (fragment) [QDC97502.1]
GT41
  FIT78_03790 [QDC97735.1]
GT51
  FIT78_06075 (MtgA) [QDC98141.1]
  FIT78_06160 [QDC98157.1]
GT104
  FIT78_03150 [QDC97617.1]
GT114
  FIT78_04225 [QDC97811.1]
GT119
  FIT78_06280 (RodA) [QDC98181.1]
  FIT78_05610 (FtsW) [QDC98062.1]
CE11
  FIT78_05570 [QDC98054.1]
CBM50
  FIT78_02285 [QDC97458.1]

Name of this entry: Candidatus Methylopumilus universalis MMS-VB-60.